Organism: Beta vulgaris
Source: MapMan bin assignment (PLAZA 5.0)

Genes assigned to this bin (2):
- EL10Ac8g18818
- EL10Ac3g06501

MapMan bin: Nucleotide metabolism > purines > extracellular ATP > nucleoside hydrolase (NSH3)
Identifier: 6.1.6.4
Parent bin: Nucleotide metabolism > purines > extracellular ATP
